Organism: Eptatretus burgeri. Proteins placed by automatic annotation (unreviewed entries).

Sub-pathway: protoheme from protoporphyrin-IX
Step 1 of 1: protoporphyrin ferrochelatase (EC 4.98.1.1). Genes: ENSEBUG00000015998.1 (A0A8C4R8Y6)
  heme b + 2 H(+) = protoporphyrin IX + Fe(2+) [RHEA:22584]

Pathway: protoheme biosynthesis (porphyrin-containing compound metabolism) in Eptatretus burgeri.
